Pathway: Nucleotide excision repair - Thalassospira indica
KEGG pathway tii03420
Organism: Thalassospira indica (Prokaryotes > Bacteria > Alphaproteobacteria > Thalassospira)
Projected from a reference pathway through KEGG orthologs, so not all of it need apply to this organism.
Only part of this genome's gene assignments is listed here.
Class: Genetic Information Processing > Replication and repair

Genes
ligA (DY252_06415): NAD-dependent DNA ligase LigA [K01972; EC 6.5.1.2]
DY252_01995: DNA polymerase I [K02335; EC 2.7.7.7]
DY252_06350: DNA helicase II [K03657; EC 5.6.2.4]
uvrA (DY252_12245): excinuclease ABC subunit A [K03701]
uvrB (DY252_05425): excinuclease ABC subunit B [K03702]
uvrC (DY252_03990): excinuclease ABC subunit C [K03703]
mfd (DY252_12335): transcription-repair coupling factor [K03723; EC 5.6.2.4]
